# External stimuli response > light > UV-A/blue light > phototropin-mediated photoperception > phototropin signalling factor (RPT2)

Organism: Capsicum annuum
Source: MapMan bin assignment (PLAZA 5.0)

Genes assigned to this bin (1):
- CAN.G123.1

Identifier: 26.1.2.2.4
Parent bin: External stimuli response > light > UV-A/blue light > phototropin-mediated photoperception
